Clusters of the STRING functional association network
Organism: Acinetobacter towneri

Mixed, incl. Purine nucleobase metabolic process, and GMP biosynthesis: OFE44050.1 (Non-canonical purine NTP pyrophosphatase, RdgB/HAM1 family); guaB (IMP dehydrogenase); OFE43349.1 (Haloacid dehalogenase); surE (5'/3'-nucleotidase SurE); purA (Adenylosuccinate synthase); OFE42353.1 (Adenosine deaminase); OFE43034.1 (Hypoxanthine phosphoribosyltransferase); OFE43035.1 (Guanine deaminase); guaA (Glutamine-hydrolyzing GMP synthase); OFE42884.1 (Glutamine amidotransferase); xpt (Xanthine phosphoribosyltransferase); OFE42813.1 (Adenine phosphoribosyltransferase)
GMP biosynthesis, and Purine salvage: OFE44050.1 (Non-canonical purine NTP pyrophosphatase, RdgB/HAM1 family); guaB (IMP dehydrogenase); guaA (Glutamine-hydrolyzing GMP synthase); OFE42884.1 (Glutamine amidotransferase); xpt (Xanthine phosphoribosyltransferase)
Ribonucleoside-diphosphate reductase complex, and Nucleobase-containing compound kinase activity: adk (Adenylate kinase); gmk (Guanylate kinase); OFE44171.1 (RelA/SpoT family protein); OFE44415.1 (Ribonucleotide-diphosphate reductase subunit beta); OFE44416.1 (Ribonucleoside-diphosphate reductase subunit alpha); ndk (Nucleoside-diphosphate kinase)
Dihydrofolate metabolic process, and NusB family: thyA (Thymidylate synthase); OFE44059.1 (Diacylglycerol kinase); OFE43057.1 (16S rRNA (cytosine(967)-C(5))-methyltransferase); fmt (methionyl-tRNA formyltransferase); OFE44011.1 (Bifunctional folylpolyglutamate synthase/dihydrofolate synthase)
Tetrahydrofolate biosynthetic process, and Riboflavin biosynthesis: OFE44559.1 (2-amino-4-hydroxy-6- hydroxymethyldihydropteridine pyrophosphokinase); OFE44560.1 (Dihydroneopterin aldolase); ribA (GTP cyclohydrolase II); ribB (3,4-dihydroxy-2-butanone-4-phosphate synthase); ribH (6,7-dimethyl-8-ribityllumazine synthase); OFE43892.1 (Alkaline phosphatase); OFE43895.1 (Dihydropteroate synthase); folE (GTP cyclohydrolase I FolE); OFE43369.1 (Guanosine-3',5'-bis(diphosphate) 3'-pyrophosphohydrolase); OFE44517.1 (GTP pyrophosphokinase); OFE43194.1 (Riboflavin synthase subunit alpha); OFE43230.1 (Riboflavin biosynthesis protein RibD); OFE43119.1 (2-amino-4-hydroxy-6- hydroxymethyldihydropteridine diphosphokinase); OFE43141.1 (Exopolyphosphatase)
Riboflavin biosynthesis: ribA (GTP cyclohydrolase II); ribB (3,4-dihydroxy-2-butanone-4-phosphate synthase); ribH (6,7-dimethyl-8-ribityllumazine synthase); OFE43194.1 (Riboflavin synthase subunit alpha); OFE43230.1 (Riboflavin biosynthesis protein RibD)
Tetrahydrofolate biosynthetic process: OFE44559.1 (2-amino-4-hydroxy-6- hydroxymethyldihydropteridine pyrophosphokinase); OFE44560.1 (Dihydroneopterin aldolase); OFE43895.1 (Dihydropteroate synthase); folE (GTP cyclohydrolase I FolE); OFE43119.1 (2-amino-4-hydroxy-6- hydroxymethyldihydropteridine diphosphokinase)
Mixed, incl. Regulation of secretion, and Xanthine/uracil permease: mscL (Large-conductance mechanosensitive channel protein); OFE44282.1 (GTP-binding protein TypA); OFE44283.1 (Xanthine permease XanP); rsmC (16S rRNA methyltransferase); OFE44285.1 (Lysine transporter)
Mixed, incl. Regulation of cell shape, and Cell division: OFE44888.1 (Kinase); OFE44583.1 (Alanine racemase); OFE44693.1 (Peptidase M23); OFE44708.1 (Penicillin-binding protein 1B); mrdA (Penicillin-binding protein 2); nagZ (beta-N-acetylhexosaminidase); OFE44196.1 (Penicillin-binding protein); OFE44197.1 (Methyltransferase); mraY (phospho-N-acetylmuramoyl-pentapeptide- transferase); murF (UDP-N-acetylmuramoyl-tripeptide--D-alanyl-D- alanine ligase); murE (UDP-N-acetylmuramoyl-L-alanyl-D-glutamate--2, 6-diaminopimelate ligase); ftsI (Peptide ABC transporter permease); rsmH (16S rRNA (cytosine(1402)-N(4))-methyltransferase); rep (ATP-dependent DNA helicase Rep); OFE43570.1 (Hypothetical protein); OFE43571.1 (Acyltransferase); OFE43572.1 (Preprotein translocase subunit SecA); minC (Septum site-determining protein MinC); OFE43574.1 (Septum site-determining protein MinD); minE (Cell division topological specificity factor MinE); OFE43576.1 (Hypothetical protein); OFE42375.1 (Peptidylprolyl isomerase); lspA-2 (Signal peptidase II); OFE42378.1 (Riboflavin biosynthesis protein RibF); OFE42379.1 (5'-nucleosidase); OFE42392.1 (N-acetylmuramoyl-L-alanine amidase); murJ (Murein biosynthesis integral membrane protein MurJ); murG (Undecaprenyldiphospho-muramoylpentapeptide beta-N-acetylglucosaminyltr); murC (UDP-N-acetylmuramate--L-alanine ligase); ddl (D-alanine--D-alanine ligase); ftsA (Cell division protein FtsA); ftsZ (Cell division protein FtsZ); OFE42451.1 (DUF721 domain-containing protein); OFE42452.1 (Peptidase M23); murI (Glutamate racemase); BJN41_07895 (LysR family transcriptional regulator); OFE42294.1 (Aminotransferase); ftsW (Cell division protein FtsW); murD (UDP-N-acetylmuramoyl-L-alanine--D-glutamate ligase); mrdB (Rod shape-determining protein RodA); glnS (glutamine--tRNA ligase); murB (UDP-N-acetylenolpyruvoylglucosamine reductase); OFE43278.1 (Esterase); anmK (anhydro-N-acetylmuramic acid kinase); mpl (UDP-N-acetylmuramate:L-alanyl-gamma-D-glutamyl- meso-diaminopimelate l); OFE43041.1 (Hypothetical protein); OFE42973.1 (Septum formation protein Maf); OFE42974.1 (Rod shape-determining protein MreD); OFE42975.1 (Rod shape-determining protein MreC); OFE42976.1 (Rod shape-determining protein); gatC (asparaginyl/glutamyl-tRNA amidotransferase subunit C); gatA (aspartyl/glutamyl-tRNA amidotransferase subunit A); gatB (aspartyl/glutamyl-tRNA amidotransferase subunit B); OFE42980.1 (Hypothetical protein); OFE42853.1 (Alanine racemase); OFE42805.1 (Rhomboid family intramembrane serine protease); mtgA (Monofunctional biosynthetic peptidoglycan transglycosylase); OFE42559.1 (Amidase); murA (UDP-N-acetylglucosamine 1-carboxyvinyltransferase)
Mixed, incl. Peptidoglycan synthesis, and Peptidase M23: OFE44888.1 (Kinase); OFE44583.1 (Alanine racemase); OFE44693.1 (Peptidase M23); OFE44708.1 (Penicillin-binding protein 1B); mrdA (Penicillin-binding protein 2); nagZ (beta-N-acetylhexosaminidase); OFE44196.1 (Penicillin-binding protein); OFE44197.1 (Methyltransferase); mraY (phospho-N-acetylmuramoyl-pentapeptide- transferase); murF (UDP-N-acetylmuramoyl-tripeptide--D-alanyl-D- alanine ligase); murE (UDP-N-acetylmuramoyl-L-alanyl-D-glutamate--2, 6-diaminopimelate ligase); ftsI (Peptide ABC transporter permease); rsmH (16S rRNA (cytosine(1402)-N(4))-methyltransferase); OFE42392.1 (N-acetylmuramoyl-L-alanine amidase); murJ (Murein biosynthesis integral membrane protein MurJ); murG (Undecaprenyldiphospho-muramoylpentapeptide beta-N-acetylglucosaminyltr); murC (UDP-N-acetylmuramate--L-alanine ligase); ddl (D-alanine--D-alanine ligase); ftsA (Cell division protein FtsA); ftsZ (Cell division protein FtsZ); OFE42451.1 (DUF721 domain-containing protein); OFE42452.1 (Peptidase M23); murI (Glutamate racemase); BJN41_07895 (LysR family transcriptional regulator); OFE42294.1 (Aminotransferase); ftsW (Cell division protein FtsW); murD (UDP-N-acetylmuramoyl-L-alanine--D-glutamate ligase); mrdB (Rod shape-determining protein RodA); murB (UDP-N-acetylenolpyruvoylglucosamine reductase); OFE43278.1 (Esterase); anmK (anhydro-N-acetylmuramic acid kinase); mpl (UDP-N-acetylmuramate:L-alanyl-gamma-D-glutamyl- meso-diaminopimelate l); OFE43041.1 (Hypothetical protein); OFE42853.1 (Alanine racemase); OFE42805.1 (Rhomboid family intramembrane serine protease); mtgA (Monofunctional biosynthetic peptidoglycan transglycosylase); murA (UDP-N-acetylglucosamine 1-carboxyvinyltransferase)
Peptidoglycan synthesis, and Peptidase M23: OFE44583.1 (Alanine racemase); OFE44693.1 (Peptidase M23); OFE44708.1 (Penicillin-binding protein 1B); mrdA (Penicillin-binding protein 2); OFE44196.1 (Penicillin-binding protein); OFE44197.1 (Methyltransferase); mraY (phospho-N-acetylmuramoyl-pentapeptide- transferase); murF (UDP-N-acetylmuramoyl-tripeptide--D-alanyl-D- alanine ligase); murE (UDP-N-acetylmuramoyl-L-alanyl-D-glutamate--2, 6-diaminopimelate ligase); ftsI (Peptide ABC transporter permease); rsmH (16S rRNA (cytosine(1402)-N(4))-methyltransferase); murG (Undecaprenyldiphospho-muramoylpentapeptide beta-N-acetylglucosaminyltr); murC (UDP-N-acetylmuramate--L-alanine ligase); ddl (D-alanine--D-alanine ligase); ftsA (Cell division protein FtsA); ftsZ (Cell division protein FtsZ); OFE42451.1 (DUF721 domain-containing protein); OFE42452.1 (Peptidase M23); murI (Glutamate racemase); BJN41_07895 (LysR family transcriptional regulator); OFE42294.1 (Aminotransferase); ftsW (Cell division protein FtsW); murD (UDP-N-acetylmuramoyl-L-alanine--D-glutamate ligase); mrdB (Rod shape-determining protein RodA); murB (UDP-N-acetylenolpyruvoylglucosamine reductase); mpl (UDP-N-acetylmuramate:L-alanyl-gamma-D-glutamyl- meso-diaminopimelate l); OFE43041.1 (Hypothetical protein); OFE42853.1 (Alanine racemase); OFE42805.1 (Rhomboid family intramembrane serine protease); mtgA (Monofunctional biosynthetic peptidoglycan transglycosylase); murA (UDP-N-acetylglucosamine 1-carboxyvinyltransferase)
Peptidoglycan synthesis, and Alanine racemase: OFE44583.1 (Alanine racemase); OFE44708.1 (Penicillin-binding protein 1B); mrdA (Penicillin-binding protein 2); OFE44196.1 (Penicillin-binding protein); mraY (phospho-N-acetylmuramoyl-pentapeptide- transferase); murF (UDP-N-acetylmuramoyl-tripeptide--D-alanyl-D- alanine ligase); murE (UDP-N-acetylmuramoyl-L-alanyl-D-glutamate--2, 6-diaminopimelate ligase); ftsI (Peptide ABC transporter permease); murG (Undecaprenyldiphospho-muramoylpentapeptide beta-N-acetylglucosaminyltr); murC (UDP-N-acetylmuramate--L-alanine ligase); ddl (D-alanine--D-alanine ligase); ftsA (Cell division protein FtsA); ftsZ (Cell division protein FtsZ); murI (Glutamate racemase); OFE42294.1 (Aminotransferase); ftsW (Cell division protein FtsW); murD (UDP-N-acetylmuramoyl-L-alanine--D-glutamate ligase); mrdB (Rod shape-determining protein RodA); murB (UDP-N-acetylenolpyruvoylglucosamine reductase); mpl (UDP-N-acetylmuramate:L-alanyl-gamma-D-glutamyl- meso-diaminopimelate l); OFE43041.1 (Hypothetical protein); OFE42853.1 (Alanine racemase); murA (UDP-N-acetylglucosamine 1-carboxyvinyltransferase)
Peptidoglycan synthesis: OFE44708.1 (Penicillin-binding protein 1B); mrdA (Penicillin-binding protein 2); OFE44196.1 (Penicillin-binding protein); mraY (phospho-N-acetylmuramoyl-pentapeptide- transferase); murF (UDP-N-acetylmuramoyl-tripeptide--D-alanyl-D- alanine ligase); murE (UDP-N-acetylmuramoyl-L-alanyl-D-glutamate--2, 6-diaminopimelate ligase); ftsI (Peptide ABC transporter permease); murG (Undecaprenyldiphospho-muramoylpentapeptide beta-N-acetylglucosaminyltr); murC (UDP-N-acetylmuramate--L-alanine ligase); ddl (D-alanine--D-alanine ligase); ftsA (Cell division protein FtsA); ftsZ (Cell division protein FtsZ); murI (Glutamate racemase); ftsW (Cell division protein FtsW); murD (UDP-N-acetylmuramoyl-L-alanine--D-glutamate ligase); mrdB (Rod shape-determining protein RodA); murB (UDP-N-acetylenolpyruvoylglucosamine reductase); murA (UDP-N-acetylglucosamine 1-carboxyvinyltransferase)
Peptidoglycan synthesis: mraY (phospho-N-acetylmuramoyl-pentapeptide- transferase); murF (UDP-N-acetylmuramoyl-tripeptide--D-alanyl-D- alanine ligase); murE (UDP-N-acetylmuramoyl-L-alanyl-D-glutamate--2, 6-diaminopimelate ligase); ftsI (Peptide ABC transporter permease); murG (Undecaprenyldiphospho-muramoylpentapeptide beta-N-acetylglucosaminyltr); murC (UDP-N-acetylmuramate--L-alanine ligase); ddl (D-alanine--D-alanine ligase); murI (Glutamate racemase); ftsW (Cell division protein FtsW); murD (UDP-N-acetylmuramoyl-L-alanine--D-glutamate ligase); murB (UDP-N-acetylenolpyruvoylglucosamine reductase); murA (UDP-N-acetylglucosamine 1-carboxyvinyltransferase)
Vancomycin resistance, and Mur ligase, central: mraY (phospho-N-acetylmuramoyl-pentapeptide- transferase); murF (UDP-N-acetylmuramoyl-tripeptide--D-alanyl-D- alanine ligase); murE (UDP-N-acetylmuramoyl-L-alanyl-D-glutamate--2, 6-diaminopimelate ligase); ftsI (Peptide ABC transporter permease); murG (Undecaprenyldiphospho-muramoylpentapeptide beta-N-acetylglucosaminyltr); murC (UDP-N-acetylmuramate--L-alanine ligase); ddl (D-alanine--D-alanine ligase)
